Organism: Thalassococcus profundi. Proteins placed by automatic annotation (unreviewed entries).

Sub-pathway: L-homocysteine from S-adenosyl-L-homocysteine
Step 1 of 1: adenosylhomocysteinase (EC 3.13.2.1). Genes: ahcY (DU478_19110, A0A369THA4)
  S-adenosyl-L-homocysteine + H2O = L-homocysteine + adenosine [RHEA:21708]

Pathway: L-homocysteine biosynthesis (amino-acid biosynthesis) in Thalassococcus profundi.
